External stimuli response > light
Ceratophyllum demersum, MapMan bin assignment (PLAZA 5.0)

Identifier: 26.1
Parent bin: External stimuli response
Child terms with annotated genes: External stimuli response > light > red/far red light (25); External stimuli response > light > UV-A/blue light (48); External stimuli response > light > UV-B light (11)

External stimuli response > light > red/far red light (25):
CDE01G0138, CDE02G0461, CDE02G1216, CDE02G1809, CDE02G2294, CDE02G3334, CDE02G3441, CDE02G4788, CDE03G0300, CDE04G2061, CDE04G2601, CDE04G3700, CDE05G0359, CDE05G0685, CDE05G1665, CDE07G0527, CDE07G0765, CDE07G0998, CDE08G1080, CDE08G1503, CDE09G0282, CDE09G1436, CDE11G0431, CDE11G1195, CDE12G0220

External stimuli response > light > UV-A/blue light (48):
CDE02G0035, CDE02G0737, CDE02G1859, CDE02G2126, CDE02G2251, CDE02G2617, CDE02G3247, CDE02G3637, CDE02G3769, CDE03G0064, CDE03G0422, CDE04G0982, CDE04G1338, CDE04G1363, CDE04G1795, CDE04G2033, CDE04G2163, CDE04G2370, CDE04G2433, CDE04G2513, CDE04G3229, CDE05G0599, CDE05G1022, CDE05G1138, CDE05G2450,
CDE05G3467, CDE05G3685, CDE06G0611, CDE06G0686, CDE06G0936, CDE06G1119, CDE06G1362, CDE06G2069, CDE06G2149, CDE07G0313, CDE07G0459, CDE07G1112, CDE07G1270, CDE07G1728, CDE08G0002, CDE08G0528, CDE08G0874, CDE09G0270, CDE09G0510, CDE11G0265, CDE11G0407, CDE11G0720, CDE12G0138

External stimuli response > light > UV-B light (11):
- CDE01G0364
- CDE02G0788
- CDE02G2575
- CDE02G3898
- CDE02G3989
- CDE05G2009
- CDE06G1688
- CDE06G2210
- CDE07G1565
- CDE08G1310
- CDE11G0118
